Organism: Homo sapiens

Components:
1. MIMS1 (Mitochondrial inner membrane scaffold 1, UniProt Q96ND0)
2. CISD1 (CDGSH iron-sulfur domain-containing protein 1, UniProt Q9NZ45)
3. FIS1 (Mitochondrial fission 1 protein, UniProt Q9Y3D6)

hu.MAP: huMAP3_08318.1
Evidence: machine learning method evidence used in automatic assertion (ECO:0008004)

Complex: Predicted complex CISD1-FIS1-MIMS1
Complex Portal accession: CPX-23921